# Phenylalanine, tyrosine and tryptophan biosynthesis - Cimex lectularius (bed bug)
KEGG pathway clec00400
Organism: Cimex lectularius (bed bug) (Eukaryotes > Animals > Insects > other Insecta)
Genes are placed on KEGG's reference pathway by orthology. The organism may not use every step.
Class: Metabolism > Amino acid metabolism

Reactions:
* Phenylpyruvate <=> L-Phenylalanine. L-Phenylalanine + 2-Oxoglutarate <=> Phenylpyruvate + L-Glutamate (R00694, EC 2.6.1.1, 2.6.1.5). Catalysed by tyrosine aminotransferase: Tat (106666804); aspartate aminotransferase, cytoplasmic: Got1 (106662126); aspartate aminotransferase, mitochondrial: Got2 (106665674).
* 3-(4-Hydroxyphenyl)pyruvate <=> L-Tyrosine. L-Tyrosine + 2-Oxoglutarate <=> 3-(4-Hydroxyphenyl)pyruvate + L-Glutamate (R00734, EC 2.6.1.1, 2.6.1.5). Catalysed by tyrosine aminotransferase: Tat; aspartate aminotransferase, cytoplasmic: Got1; aspartate aminotransferase, mitochondrial: Got2.
* L-Phenylalanine => L-Tyrosine. Tetrahydrobiopterin + L-Phenylalanine + Oxygen <=> Dihydrobiopterin + L-Tyrosine + H2O (R01795, EC 1.14.16.1). Catalysed by phenylalanine-4-hydroxylase: 106668455.
